Organism: Camellia sinensis
Source: TeaCyc enzyme list, placed on PMN pathways by enzyme name (computationally predicted pathway/genome database)

Reactions in order:
1. 2 L-ascorbate + hydrogen peroxide => L-ascorbate + dehydroascorbate + 2 H2O (EC 1.11.1.11; spontaneous)
   enzyme: L-ascorbate peroxidase, encoded by CSS0041418, CSS0041685, CSS0006153, CSS0007354, CSS0007930, CSS0028326, CSS0010284, CSS0032215, CSS0046036, CSS0034174, CSS0034392, CSS0040488
2. dehydroascorbate + H2O + H+ => dehydroascorbate (bicyclic form) (spontaneous)
3. dehydroascorbate (bicyclic form) => 2,3-didehydro-L-gulonate + H+ (spontaneous)
   follows step 1
4. 2,3-didehydro-L-gulonate => 2-carboxy-L-xylonolactone (spontaneous)
5. 2-carboxy-L-xylonolactone + H2O => 2-carboxy-L-threo-pentonate + H+ (spontaneous)

Genes (12): CSS0041418, CSS0041685, CSS0006153, CSS0007354, CSS0007930, CSS0028326, CSS0010284, CSS0032215, CSS0046036, CSS0034174, CSS0034392, CSS0040488

Pathway name: L-ascorbate degradation V

Identifier: PWY-6959
Pathway class: L-Ascorbate Degradation
Evidence in the reference record: computational

Summary (from the reference record of this pathway):
Summary from MetaCyc:

General Background

L-ascorbate, also known as vitamin C, fulfils multiple essential roles in both plants and animals. Being a strong reducing agent, it functions as an antioxidant and a redox buffer. It is also a cofactor for several enzymes, which are involved in many important pathways, including collagen hydroxylation, carnitine biosynthesis, norepinephrine biosynthesis, and hormone and tyrosine metabolism. In plants L-ascorbate is also implicated in defense against pathogens and in control of plant growth and development. A significant proportion of a plant’s ascorbate is found in the apoplast (the aqueous solution permeating the cell walls) [PMID 15608627].

Under aerobic conditions L-ascorbate is oxidized in cells to dehydroascorbate (via the radical monodehydroascorbate radical), which can be recycled back to ascorbate by the ascorbate glutathione cycle. However, once formed, dehydroascorbate can be further broken down in vivo by irreversible reactions, escaping the ascorbate glutathione cycle.

Several pathways for the irreversible catabolism of ascorbate have been described. Facultatively aerobic bacteria such as Escherichia coli and Klebsiella pneumoniae degrade L-ascorbate by different pathways under aerobic and anaerobic conditions (see L-ascorbate degradation II (bacterial, aerobic) and L-ascorbate degradation I (bacterial, anaerobic)). The anaerobic pathway begins with phosphorylation of ascorbate (mediated by a PTS-type transporter), while the aerobic pathway proceeds via 2,3-didehydro-L-gulonate. Both pathways produce D-xylulose 5-phosphate, a centeral metabolite that is fed into the pentose phosphate pathway [PMID 18708499].

Plants from the Vitaceae family (e.g. grapes) metabolize ascorbate to L-tartrate via the intermediates 2-keto-L-gulonate and L-idonate (see pathway L-ascorbate degradation IV). The tartrate skeleton is derived from carbons 1-4 of L-ascorbate, indicating a cleavage between carbons 4 and 5 [PMID 16567629]. 

The geraniaceous plant Pelargonium crispum metabolizes ascorbate to L-tartrate and oxalate via a different pathway, with L-threonate, rather than L-idonate, as an intermediate (see pathway L-ascorbate degradation III). In this case the tartrate skeleton is derived from carbons 3-6 of L-ascorbate, indicating a cleavage between carbons 2 and 3 [PMID 15862089]. Grapes are also known to accumulate oxalate, and thus may be using both pathways to generate tartrate.

About This Pathway

2,3-didehydro-L-gulonate (DKG) is a well established degradation product of dehydroascorbate (DHA), although the pathway(s) it is involved in are not well characterized. A study of ascorbate degradation by human lens homogenates found that under non-oxidative conditions DHA was hydrolyzed to DKG, which was subsequently converted to oxalate and L-erythrulose [PMID 10727845]. These findings contradicted an earlier study of L-ascorbate degradation into oxalate in several plants, which found that DKG was a very poor substrate for oxalate production (although it is possible that the pathways differ among plants and animals) [PMID 16659288].

This pathway describes the findings of a careful study that evaluated the different chemical reactions involved in DHA catabolism in the plant apoplast [PMID 21846329]. The study determined that DHA is a branch point in ascorbate catabolism - under oxidative conditions it is oxidized to oxalate and its esters (see L-ascorbate degradation III), while under non-oxidative conditions it is hydrolyzed to DKG. The oxidation:hydrolysis ratio is determined by the concentration of reactive oxygen species. 

Under non-enzymatic, non-oxidative conditions, DKG was formed slowly and converted to 2-carboxy-L-xylonolactone, which was reversibly de-lactonized to 2-carboxy-L-threo-pentonate [PMID 21846329]. There was little evidence for enzyme activity in the catabolism of DKG. The presence of either L-ascorbate or hydrogen peroxide supressed the formation of 2-carboxy-L-xylonolactone, suggesting that DKG was diverted under these conditions to competing oxidative pathways.

The fact that the pathway proceeds non-enzymatically suggests that it may occur in the apoplast of most, if not all plants.
